A KEGG organism pathway
Organism: Clostridiales bacterium FE2010 (Prokaryotes > Bacteria > Clostridia > unclassified Eubacteriales)
Genes are placed on KEGG's reference pathway by orthology. The organism may not use every step.

Reactions
  Propanoyl-CoA <=> Propionyladenylate. Propionyladenylate + CoA <=> AMP + Propanoyl-CoA (R00926, EC 6.2.1.1). Catalysed by acetyl-CoA synthetase: JS518_03335, JS518_09070, JS518_13365.
  Propionyladenylate <=> Propanoate. ATP + Propanoate <=> Diphosphate + Propionyladenylate (R01354, EC 6.2.1.1). Catalysed by acetyl-CoA synthetase: JS518_03335, JS518_09070, JS518_13365.
  Propanoyl-CoA => 2-Oxobutanoate. 2 Oxidized ferredoxin + 2-Oxobutanoate + CoA <=> 2 Reduced ferredoxin + Propanoyl-CoA + CO2 + 2 H+ (R01199, EC 1.2.7.1). Catalysed by pyruvate ferredoxin oxidoreductase alpha subunit: porA (JS518_08815); pyruvate ferredoxin oxidoreductase beta subunit: JS518_08820; pyruvate ferredoxin oxidoreductase delta subunit: JS518_08810; pyruvate ferredoxin oxidoreductase gamma subunit: JS518_08805.
  Propanoyl phosphate <=> Propanoyl-CoA. Propanoyl-CoA + Orthophosphate <=> Propanoyl phosphate + CoA (R00921, EC 2.3.1.8). Catalysed by putative phosphotransacetylase: JS518_11850.
  Propanoate <=> Propanoyl phosphate. ATP + Propanoate <=> ADP + Propanoyl phosphate (R01353, EC 2.7.2.1). Catalysed by acetate kinase: JS518_06020.
  Acetyl-CoA => Malonyl-CoA. ATP + Acetyl-CoA + HCO3- <=> ADP + Orthophosphate + Malonyl-CoA (R00742, EC 6.4.1.2). Catalysed by acetyl-CoA carboxylase, biotin carboxylase subunit: JS518_03320; acetyl-CoA carboxylase carboxyl transferase subunit alpha: JS518_03330; acetyl-CoA carboxylase carboxyl transferase subunit beta: accD (JS518_03325); acetyl-CoA carboxylase biotin carboxyl carrier protein: accB (JS518_03310).

Compounds on the reference map, across all species
Acetyl-CoA; Succinate; Thiamin diphosphate; Malonyl-CoA; Succinyl-CoA; beta-Alanine; Propanoyl-CoA; 2-Oxobutanoate; Glycerone phosphate; Propanoate; (S)-Lactate; 3-Oxopropanoate; (S)-Lactaldehyde; Propanal; Acrylic acid; Methylglyoxal; Propane-1,2-diol; (S)-Methylmalonyl-CoA; Propynoate; Lactoyl-CoA; Propenoyl-CoA; 3-Hydroxypropanoate; (R)-Methylmalonyl-CoA; Methylmalonate; 2-Methylcitrate; beta-Alanyl-CoA; Propanoyl phosphate; (Z)-But-2-ene-1,2,3-tricarboxylate; (2S,3R)-3-Hydroxybutane-1,2,3-tricarboxylate; Hydroxyacetone; 3-Hydroxypropionyl-CoA; Propane-1-ol; Propionyladenylate; 2-Hydroxybutanoic acid; 3-Oxopropionyl-CoA; (S)-Methylmalonate semialdehyde; Enzyme N6-(lipoyl)lysine; Enzyme N6-(dihydrolipoyl)lysine; 2-(alpha-Hydroxypropyl)thiamine diphosphate; Enzyme N6-(S-propyldihydrolipoyl)lysine; 2-Methyl-trans-aconitate

This pathway is Propanoate metabolism - Clostridiales bacterium FE2010.
KEGG pathway cbaf00640
Class: Metabolism > Carbohydrate metabolism

Related pathways
  Glycolysis / Gluconeogenesis; Citrate cycle (TCA cycle); Glycine, serine and threonine metabolism; Cysteine and methionine metabolism; Valine, leucine and isoleucine degradation; Pyruvate metabolism; Pantothenate and CoA biosynthesis
